Organism: Oryza sativa Indica Group
Source: PlantRegMap
Method: promoter scan with the factor's binding motif, no further support

Genes with the motif in their promoter (305):
BGIOSGA000139, BGIOSGA000252, BGIOSGA000467, BGIOSGA000563, BGIOSGA001021, BGIOSGA001141, BGIOSGA001261, BGIOSGA001324, BGIOSGA001345, BGIOSGA001363, BGIOSGA001382, BGIOSGA001460, BGIOSGA001461, BGIOSGA001752, BGIOSGA001946, BGIOSGA001971, BGIOSGA002100, BGIOSGA002136, BGIOSGA002157, BGIOSGA002225, BGIOSGA003109, BGIOSGA003374, BGIOSGA003441, BGIOSGA003694, BGIOSGA003850,
BGIOSGA003881, BGIOSGA003898, BGIOSGA004030, BGIOSGA004078, BGIOSGA004360, BGIOSGA004815, BGIOSGA005078, BGIOSGA005079, BGIOSGA005116, BGIOSGA005168, BGIOSGA005171, BGIOSGA005337, BGIOSGA005404, BGIOSGA005735, BGIOSGA005793, BGIOSGA005994, BGIOSGA006008, BGIOSGA006096, BGIOSGA006161, BGIOSGA006167, BGIOSGA006209, BGIOSGA006524, BGIOSGA006540, BGIOSGA006573, BGIOSGA006784,
BGIOSGA006822, BGIOSGA006975, BGIOSGA007044, BGIOSGA007046, BGIOSGA007212, BGIOSGA007249, BGIOSGA007406, BGIOSGA007422, BGIOSGA007455, BGIOSGA007543, BGIOSGA007706, BGIOSGA007768, BGIOSGA007977, BGIOSGA008037, BGIOSGA008108, BGIOSGA008120, BGIOSGA008233, BGIOSGA008307, BGIOSGA008361, BGIOSGA008398, BGIOSGA008535, BGIOSGA008694, BGIOSGA008864, BGIOSGA008945, BGIOSGA009059,
BGIOSGA009145, BGIOSGA009173, BGIOSGA009240, BGIOSGA009365, BGIOSGA009370, BGIOSGA009446, BGIOSGA009461, BGIOSGA009757, BGIOSGA009898, BGIOSGA010084, BGIOSGA010437, BGIOSGA010615, BGIOSGA011111, BGIOSGA011200, BGIOSGA011403, BGIOSGA011624, BGIOSGA011653, BGIOSGA011799, BGIOSGA011844, BGIOSGA011849, BGIOSGA011927, BGIOSGA012070, BGIOSGA012501, BGIOSGA012533, BGIOSGA012538,
BGIOSGA012541, BGIOSGA012571, BGIOSGA012993, BGIOSGA013223, BGIOSGA013392, BGIOSGA013401, BGIOSGA013422, BGIOSGA013516, BGIOSGA013602, BGIOSGA013621, BGIOSGA013641, BGIOSGA013750, BGIOSGA014244, BGIOSGA014292, BGIOSGA014396, BGIOSGA014456, BGIOSGA014502, BGIOSGA014815, BGIOSGA014874, BGIOSGA015217, BGIOSGA015534, BGIOSGA015566, BGIOSGA015589, BGIOSGA015795, BGIOSGA015829,
BGIOSGA015999, BGIOSGA016373, BGIOSGA016575, BGIOSGA016935, BGIOSGA017094, BGIOSGA017119, BGIOSGA017125, BGIOSGA017130, BGIOSGA017181, BGIOSGA017198, BGIOSGA017292, BGIOSGA017411, BGIOSGA017770, BGIOSGA017776, BGIOSGA017785, BGIOSGA018187, BGIOSGA018323, BGIOSGA018360, BGIOSGA018503, BGIOSGA018664, BGIOSGA018784, BGIOSGA018799, BGIOSGA018808, BGIOSGA019198, BGIOSGA019258,
BGIOSGA019576, BGIOSGA019611, BGIOSGA019665, BGIOSGA019749, BGIOSGA020063, BGIOSGA020222, BGIOSGA020256, BGIOSGA020397, BGIOSGA020521, BGIOSGA020559, BGIOSGA020695, BGIOSGA021050, BGIOSGA021122, BGIOSGA021296, BGIOSGA021583, BGIOSGA021603, BGIOSGA021609, BGIOSGA021724, BGIOSGA021773, BGIOSGA021843, BGIOSGA022196, BGIOSGA022301, BGIOSGA022516, BGIOSGA022932, BGIOSGA023047,
BGIOSGA023133, BGIOSGA023137, BGIOSGA023398, BGIOSGA023399, BGIOSGA023653, BGIOSGA023736, BGIOSGA023771, BGIOSGA023972, BGIOSGA024399, BGIOSGA024503, BGIOSGA024627, BGIOSGA024831, BGIOSGA024949, BGIOSGA025011, BGIOSGA025400, BGIOSGA025570, BGIOSGA025816, BGIOSGA025916, BGIOSGA026084, BGIOSGA026140, BGIOSGA026166, BGIOSGA026182, BGIOSGA026215, BGIOSGA026227, BGIOSGA026642,
BGIOSGA026658, BGIOSGA026710, BGIOSGA026745, BGIOSGA027004, BGIOSGA027091, BGIOSGA027111, BGIOSGA027214, BGIOSGA027630, BGIOSGA027824, BGIOSGA027837, BGIOSGA027899, BGIOSGA027925, BGIOSGA028001, BGIOSGA028102, BGIOSGA028335, BGIOSGA028562, BGIOSGA028759, BGIOSGA028903, BGIOSGA028906, BGIOSGA029049, BGIOSGA029074, BGIOSGA029184, BGIOSGA029190, BGIOSGA029474, BGIOSGA029643,
BGIOSGA029849, BGIOSGA029952, BGIOSGA029956, BGIOSGA030116, BGIOSGA030276, BGIOSGA030314, BGIOSGA030389, BGIOSGA030653, BGIOSGA030769, BGIOSGA030913, BGIOSGA031053, BGIOSGA031210, BGIOSGA031602, BGIOSGA031672, BGIOSGA031739, BGIOSGA031849, BGIOSGA031879, BGIOSGA031997, BGIOSGA032099, BGIOSGA032147, BGIOSGA032148, BGIOSGA032408, BGIOSGA032456, BGIOSGA032520, BGIOSGA033013,
BGIOSGA033066, BGIOSGA033090, BGIOSGA033108, BGIOSGA033200, BGIOSGA033319, BGIOSGA033331, BGIOSGA033360, BGIOSGA033605, BGIOSGA033982, BGIOSGA034036, BGIOSGA034443, BGIOSGA034554, BGIOSGA034574, BGIOSGA034709, BGIOSGA034747, BGIOSGA034842, BGIOSGA034938, BGIOSGA034948, BGIOSGA035038, BGIOSGA035045, BGIOSGA035437, BGIOSGA035582, BGIOSGA035835, BGIOSGA035981, BGIOSGA036073,
BGIOSGA036143, BGIOSGA036208, BGIOSGA036539, BGIOSGA036574, BGIOSGA036640, BGIOSGA036657, BGIOSGA036759, BGIOSGA036828, BGIOSGA036829, BGIOSGA036938, BGIOSGA037032, BGIOSGA037487, BGIOSGA037495, BGIOSGA037694, BGIOSGA037830, BGIOSGA037969, BGIOSGA038041, BGIOSGA038264, BGIOSGA039223, BGIOSGA039441, BGIOSGA039612, BGIOSGA039647, BGIOSGA039738, BGIOSGA039756, BGIOSGA039847,
BGIOSGA039897, BGIOSGA039931, BGIOSGA040182, BGIOSGA040478, BGIOSGA040600

Regulon: BGIOSGA022006 targets
